Organism: Spirodela polyrhiza
Source: MapMan bin assignment (MapMan store resource 545)

Genes assigned to this bin (1):
- spipo15g0030800

MapMan bin: Cell division > meiotic recombination > DNA strand exchange > HOP2-MND1 presynaptic filament stabilization complex > component HOP2
Identifier: 13.3.4.5.2
Parent bin: Cell division > meiotic recombination > DNA strand exchange > HOP2-MND1 presynaptic filament stabilization complex
